7-cyano-7-deazaguanine biosynthesis in Bacteroides fragilis NCTC 9343

Class: Purine metabolism. Proteins placed by automatic annotation (unreviewed entries).

Member: 6-carboxytetrahydropterin synthase (EC 4.1.2.50). Genes: BF9343_3310 (Q5L9Y5)
  7,8-dihydroneopterin 3'-triphosphate + H2O = 6-carboxy-5,6,7,8-tetrahydropterin + triphosphate + acetaldehyde + 2 H(+) [RHEA:27966]
Member: 7-carboxy-7-deazaguanine synthase (EC 4.3.99.3). Genes: queE (BF9343_3309, Q5L9Y6)
  6-carboxy-5,6,7,8-tetrahydropterin + H(+) = 7-carboxy-7-carbaguanine + NH4(+) [RHEA:27974]
